Pathway: Taurine and hypotaurine metabolism - Muntiacus reevesi (Reeves' muntjac)
KEGG pathway mree00430
Organism: Muntiacus reevesi (Reeves' muntjac) (Eukaryotes > Animals > Mammals > Artiodactyla)
Projected from a reference pathway through KEGG orthologs, so not all of it need apply to this organism.
Class: Metabolism > Metabolism of other amino acids

Reactions:
* L-Cysteine => 3-Sulfino-L-alanine. L-Cysteine + Oxygen <=> 3-Sulfino-L-alanine (R00893, EC 1.13.11.20). Catalysed by cysteine dioxygenase: CDO1 (136172271).
* L-Cysteate => Taurine. L-Cysteate <=> Taurine + CO2 (R01682, EC 4.1.1.15). Catalysed by glutamate decarboxylase: GAD2 (136157804), GAD1 (136163470), 136167407.
* Taurine => 5-L-Glutamyl-taurine. (5-L-Glutamyl)-peptide + Taurine <=> Peptide + 5-L-Glutamyl-taurine (R01687, EC 2.3.2.2). Catalysed by gamma-glutamyltranspeptidase / glutathione hydrolase: GGT6 (136149283), GGT7 (136157985); gamma-glutamyltranspeptidase / glutathione hydrolase / leukotriene-C4 hydrolase: GGT1 (136146124), GGT5 (136146125).
* Taurine => Taurocholate. Choloyl-CoA + Taurine <=> CoA + Taurocholate (R03720, EC 2.3.1.65). Catalysed by bile acid-CoA:amino acid N-acyltransferase: BAAT (136176564).
* 3-Sulfino-L-alanine => Hypotaurine. 3-Sulfino-L-alanine <=> Hypotaurine + CO2 (R02466, EC 4.1.1.15). Catalysed by glutamate decarboxylase: GAD2, GAD1, 136167407.
* Hypotaurine => Taurine. Hypotaurine + NADPH + H+ + Oxygen <=> Taurine + NADP+ + H2O (R12959, EC 1.8.1.-). Catalysed by dimethylaniline monooxygenase (N-oxide forming) / hypotaurine monooxygenase: FMO5 (136146694), FMO3 (136168345), FMO2 (136168346), 136168347, FMO4 (136168352), FMO1 (136169023).
* Cysteamine => Hypotaurine. Cysteamine + Oxygen <=> Hypotaurine (R02467, EC 1.13.11.19). Catalysed by cysteamine dioxygenase: ADO (136159795).
